Pathway: Glycerophospholipid metabolism - Corynebacterium bovis
KEGG pathway cbov00564
Organism: Corynebacterium bovis (Prokaryotes > Bacteria > Actinomycetota > Corynebacterium)
Genes are placed on KEGG's reference pathway by orthology. The organism may not use every step.
Only part of this genome's gene assignments is listed here.
Class: Metabolism > Lipid metabolism

Reactions
* Phosphatidate => CDP-diacylglycerol. CTP + Phosphatidate <=> Diphosphate + CDP-diacylglycerol (R01799, EC 2.7.7.41). Catalysed by phosphatidate cytidylyltransferase: cdsA (CBOVI_04540).
* 1,2-Diacyl-sn-glycerol => Phosphatidate. ATP + 1,2-Diacyl-sn-glycerol <=> ADP + Phosphatidate (R02240, EC 2.7.1.107). Catalysed by diacylglycerol kinase (ATP): dagK (CBOVI_00710).
* Phosphatidylcholine => Choline phosphate + 1,2-Diacyl-sn-glycerol. Phosphatidylcholine + H2O <=> 1,2-Diacyl-sn-glycerol + Choline phosphate (R01312, EC 3.1.4.3). Catalysed by phospholipase C: plcN (CBOVI_07670).
* sn-Glycero-3-phosphocholine => sn-Glycerol 3-phosphate + Choline. sn-Glycero-3-phosphocholine + H2O <=> Choline + sn-Glycerol 3-phosphate (R01030, EC 3.1.4.46). Catalysed by glycerophosphoryl diester phosphodiesterase: CBOVI_07345, glpQ1 (CBOVI_09900).
* sn-Glycerol 3-phosphate <=> Glycerone phosphate. sn-Glycerol 3-phosphate + NAD+ <=> Glycerone phosphate + NADH + H+ (R00842, EC 1.1.1.94). Catalysed by glycerol-3-phosphate dehydrogenase (NAD(P)+): gpsA (CBOVI_04305).
* 1-Acyl-sn-glycerol 3-phosphate => Phosphatidate. Phosphatidate + CoA <=> 1-Acyl-sn-glycerol 3-phosphate + Acyl-CoA (R02241, EC 2.3.1.51). Catalysed by 1-acyl-sn-glycerol-3-phosphate acyltransferase: CBOVI_06750.
* sn-Glycerol 3-phosphate <=> Glycerone phosphate. sn-Glycerol 3-phosphate + NADP+ <=> Glycerone phosphate + NADPH + H+ (R00844, EC 1.1.1.94). Catalysed by glycerol-3-phosphate dehydrogenase (NAD(P)+): gpsA.
* sn-Glycerol 3-phosphate <=> Glycerone phosphate. sn-Glycerol 3-phosphate + FAD <=> Glycerone phosphate + FADH2 (R00848, EC 1.1.5.3). Catalysed by glycerol-3-phosphate dehydrogenase: glpD (CBOVI_00700).
* Phosphatidylethanolamine => Ethanolamine phosphate + 1,2-Diacyl-sn-glycerol. Phosphatidylethanolamine + H2O <=> 1,2-Diacyl-sn-glycerol + Ethanolamine phosphate (R02052, EC 3.1.4.3). Catalysed by phospholipase C: plcN.
* sn-Glycero-3-phosphoethanolamine => Ethanolamine + sn-Glycerol 3-phosphate. sn-Glycero-3-phosphoethanolamine + H2O <=> Ethanolamine + sn-Glycerol 3-phosphate (R01470, EC 3.1.4.46). Catalysed by glycerophosphoryl diester phosphodiesterase: CBOVI_07345, glpQ1.
* CDP-diacylglycerol => Phosphatidylglycerophosphate. CDP-diacylglycerol + sn-Glycerol 3-phosphate <=> CMP + Phosphatidylglycerophosphate (R01801, EC 2.7.8.5). Catalysed by CDP-diacylglycerol---glycerol-3-phosphate 3-phosphatidyltransferase: pgsA1 (CBOVI_04730), pgsA2 (CBOVI_05105).
* Phosphatidylglycerol => 1,2-Diacyl-sn-glycerol + 1,2-Diacyl-sn-glycerol. Phosphatidylglycerol + H2O <=> 1,2-Diacyl-sn-glycerol + sn-Glycerol 3-phosphate (R02027, EC 3.1.4.3). Catalysed by phospholipase C: plcN.
* Phosphatidylglycerol => Cardiolipin. 2 Phosphatidylglycerol <=> Cardiolipin + Glycerol (R07390, EC 2.7.8.-). Catalysed by cardiolipin synthase A/B: cls (CBOVI_09025).
